NAD(+) biosynthesis in Photobacterium ganghwense

Class: Cofactor biosynthesis. Proteins placed by automatic annotation (unreviewed entries).

Sub-pathway: iminoaspartate from L-aspartate (oxidase route)
Step 1 of 1: L-aspartate oxidase (EC 1.4.3.16). Genes: ABT57_18995 (A0A0J1H3Y6)
  L-aspartate + O2 = iminosuccinate + H2O2 [RHEA:25876]

Sub-pathway: nicotinate D-ribonucleotide from nicotinate
Step 1 of 1: nicotinate phosphoribosyltransferase (EC 6.3.4.21). Genes: pncB (ABT57_18270, A0A0J1H572)
  5-phospho-alpha-D-ribose 1-diphosphate + nicotinate + ATP + H2O = nicotinate beta-D-ribonucleotide + ADP + phosphate + diphosphate [RHEA:36163]

Sub-pathway: deamido-NAD(+) from nicotinate D-ribonucleotide
Step 1 of 1: nicotinate-nucleotide adenylyltransferase (EC 2.7.7.18). Genes: ABT57_05740 (A0A0J1HEM1)
  nicotinate beta-D-ribonucleotide + ATP + H(+) = deamido-NAD(+) + diphosphate [RHEA:22860]

Sub-pathway: NAD(+) from deamido-NAD(+) (ammonia route)
Step 1 of 1: NAD(+) synthase (EC 6.3.1.5). Genes: nadE (ABT57_05745, A0A0J1HEL4)
  deamido-NAD(+) + NH4(+) + ATP = AMP + diphosphate + NAD(+) + H(+) [RHEA:21188]

Sub-pathway: quinolinate from iminoaspartate
Step 1 of 1: quinolinate synthase (EC 2.5.1.72). Genes: nadA (ABT57_00795, A0A0J1KAI8)
  iminosuccinate + dihydroxyacetone phosphate = quinolinate + phosphate + 2 H2O + H(+) [RHEA:25888]

Not placed at a step:
Other members. Genes: ABT57_19560 (A0A0J1JVU1)
